CDP-diacylglycerol biosynthesis in Tepidibacter formicigenes DSM 15518

Class: Phospholipid metabolism. Proteins placed by automatic annotation (unreviewed entries).

Sub-pathway: CDP-diacylglycerol from sn-glycerol 3-phosphate
Step 3 of 3: phosphatidate cytidylyltransferase (EC 2.7.7.41). Genes: SAMN02744037_00065 (A0A1M6JBS6)
  a 1,2-diacyl-sn-glycero-3-phosphate + CTP + H(+) = a CDP-1,2-diacyl-sn-glycerol + diphosphate [RHEA:16229]
